Organism: Aquilegia oxysepala
Source: MapMan bin assignment (PLAZA 5.0)

Genes assigned to this bin (5):
Aqoxy1G00716, Aqoxy3G00606, Aqoxy4G02646, Aqoxy7G00286, Aqoxy1G00715

MapMan bin: Solute transport > carrier-mediated transport > MFS superfamily > phosphate transporter (PHT4)
Identifier: 24.2.2.7
Parent bin: Solute transport > carrier-mediated transport > MFS superfamily
